GDF15
Organism: Macaca mulatta

Receptors in cell-cell communication lists:
- GFRAL: listed by ConnectomeDB2025; inferred from the human pair; PMID 28846097, 28846098, 28846099, 28953886
- RET: listed by ConnectomeDB2025; inferred from the human pair; PMID 28846099